EMBL GEMs unicellular cyanobacterium SU2: Alanine and Aspartate Metabolism
Organism: unicellular cyanobacterium SU2
5 reactions and 8 genes.
The model file names no subsystems; reactions are grouped by the subsystem or pathway that their identifiers have in BiGG, VMH, KEGG or MetaCyc, so a group may be only a fragment of its pathway.

reaction | equation | compartment | EC | gene rule | PMID
ALAR: Alanine racemase | L-Alanine <-> D-Alanine | cytosol | 5.1.1.1 | WP_085432966.1 | -
ASADi: Aspartate semialdehyde dehydrogenase  irreversible | 4-Phospho-L-aspartate + H+ + NADPH -> L-Aspartate 4-semialdehyde + NADP+ + Phosphate | cytosol | 1.2.1.11 | WP_085433295.1 | -
ASNN: L-asparaginase | L-Asparagine + H2O -> L-Aspartate + Ammonium | cytosol | 3.5.1.38 | WP_085432916.1 | -
ASNS1: Asparagine synthase (glutamine-hydrolysing) | L-Aspartate + ATP + L-Glutamine + H2O -> AMP + L-Asparagine + L-Glutamate + H+ + Diphosphate | cytosol | 6.3.5.4 | WP_085435346.1 or WP_085436072.1 | -
ASPTA: Aspartate transaminase | 2-Oxoglutarate + L-Aspartate <-> L-Glutamate + Oxaloacetate | cytosol | 2.6.1.1 | WP_085432488.1 or WP_085433729.1 or WP_085434186.1 | -